Steroid hormone biosynthesis in unclassified Bacteroides (metagenomic species pangenome msp_0351)
Subsystem of Gut microbiome atlas model msp_0351, a genome-scale metabolic model of unclassified Bacteroides (metagenomic species pangenome msp_0351). It holds 6 reactions.
The model file names no subsystems; reactions are grouped by the subsystem or pathway that their identifiers have in BiGG, VMH, KEGG or MetaCyc, so a group may be only a fragment of its pathway.

reaction | equation | compartment | EC | gene rule | PMID
3-Oxo-5beta-steroid:NADP+ delta4-oxidoreductase | NADPH + H+ + Progesterone -> NADP + 5beta-Pregnane-3,20-dione | cytosol | 1.3.1.3, 1.3.99.6 | - | -
11beta,17alpha,21-Trihydroxy-5beta-pregnane-3,20-dione:NADP+ | NADPH + H+ + Cortisol -> NADP + 5beta-Pregnane-11beta,17alpha,21-triol-3,20-dione | cytosol | 1.3.1.3 | - | -
17alpha,21-dihydroxy-5beta-pregnane-3,11,20-trione:NADP+ | NADP + 4,5beta-Dihydrocortisone <-> NADPH + H+ + Cortisone | cytosol | 1.3.1.3 | - | -
11beta,21-Dihydroxy-3,20-oxo-5beta-pregnan-18-al:NADP+ | NADPH + H+ + Aldosterone -> NADP + 11beta,21-Dihydroxy-3,20-oxo-5beta-pregnan-18-al | cytosol | 1.3.1.3 | - | -
5beta-androstane-3,17-dione:NADP+ 4,5-oxidoreductase | NADP + 5beta-Androstane-3,17-dione <-> NADPH + H+ + Androstenedione | cytosol | 1.3.1.3 | - | -
5beta-dihydrotestosterone:NADP+ 4,5-oxidoreductase | NADP + 5beta-Dihydrotestosterone <-> NADPH + H+ + Testosterone | cytosol | 1.3.1.3 | - | -